MapMan bin: RNA processing > pre-mRNA splicing
Species: Vaccinium macrocarpon
Database: MapMan bin assignment (PLAZA 5.0)
Identifier: 16.2
Parent bin: RNA processing
Child terms with annotated genes: RNA processing > pre-mRNA splicing > U2-type-intron-specific major spliceosome (60); RNA processing > pre-mRNA splicing > U1/U2/U4/U5-associated Sm accessory ribonucleoprotein complex (13); RNA processing > pre-mRNA splicing > U6-associated LSm accessory ribonucleoprotein complex (10); RNA processing > pre-mRNA splicing > U12-type-intron-specific minor spliceosome (12); RNA processing > pre-mRNA splicing > spliceosome-associated non-snRNP MOS4-associated complex (MAC) (17); RNA processing > pre-mRNA splicing > spliceosome-associated non-snRNP factor activities (24); RNA processing > pre-mRNA splicing > spliceosome assembly and disassembly (10); RNA processing > pre-mRNA splicing > intron-lariat-RNA degrading (1)

RNA processing > pre-mRNA splicing > U2-type-intron-specific major spliceosome (60):
vmacro15896, vmacro02511, vmacro10414, vmacro14067, vmacro23256, vmacro12057, vmacro17653, vmacro17854, vmacro21393, vmacro14262, vmacro20426, vmacro03395, vmacro14375, vmacro12724, vmacro17192, vmacro07278, vmacro15759, vmacro06541, vmacro08797, vmacro16015, vmacro12281, vmacro01946, vmacro20549, vmacro10387, vmacro14957,
vmacro17856, vmacro07369, vmacro14602, vmacro14320, vmacro14624, vmacro21418, vmacro00005, vmacro16261, vmacro15152, vmacro02910, vmacro03843, vmacro11266, vmacro03441, vmacro16501, vmacro21388, vmacro18790, vmacro04586, vmacro19830, vmacro16014, vmacro01183, vmacro02485, vmacro07762, vmacro15450, vmacro06127, vmacro14319,
vmacro17845, vmacro12999, vmacro16496, vmacro14798, vmacro16885, vmacro19000, vmacro09910, vmacro01555, vmacro15890, vmacro16641

RNA processing > pre-mRNA splicing > U1/U2/U4/U5-associated Sm accessory ribonucleoprotein complex (13):
vmacro02450, vmacro02561, vmacro04406, vmacro07198, vmacro08527, vmacro08870, vmacro10261, vmacro11632, vmacro12394, vmacro14929, vmacro15012, vmacro18702, vmacro21807

RNA processing > pre-mRNA splicing > U6-associated LSm accessory ribonucleoprotein complex (10):
vmacro00152, vmacro07761, vmacro12827, vmacro14940, vmacro14997, vmacro15047, vmacro15702, vmacro17123, vmacro18488, vmacro22027

RNA processing > pre-mRNA splicing > U12-type-intron-specific minor spliceosome (12):
- vmacro01156
- vmacro04384
- vmacro04833
- vmacro10250
- vmacro10365
- vmacro12472
- vmacro13220
- vmacro15642
- vmacro19770
- vmacro19831
- vmacro20884
- vmacro22850

RNA processing > pre-mRNA splicing > spliceosome-associated non-snRNP MOS4-associated complex (MAC) (17):
- vmacro02998
- vmacro03828
- vmacro05088
- vmacro05137
- vmacro06938
- vmacro07387
- vmacro08167
- vmacro11445
- vmacro12686
- vmacro12830
- vmacro14143
- vmacro15476
- vmacro16253
- vmacro16426
- vmacro17340
- vmacro18023
- vmacro19999

RNA processing > pre-mRNA splicing > spliceosome-associated non-snRNP factor activities (24):
- vmacro00207
- vmacro00929
- vmacro01186
- vmacro01373
- vmacro02453
- vmacro03340
- vmacro04691
- vmacro05685
- vmacro05712
- vmacro06725
- vmacro07760
- vmacro09860
- vmacro10110
- vmacro10140
- vmacro10155
- vmacro10548
- vmacro12592
- vmacro12606
- vmacro12720
- vmacro15005
- vmacro17031
- vmacro17076
- vmacro18962
- vmacro20970

RNA processing > pre-mRNA splicing > spliceosome assembly and disassembly (10):
- vmacro15100
- vmacro16905
- vmacro14714
- vmacro01068
- vmacro01072
- vmacro01070
- vmacro05183
- vmacro14411
- vmacro00589
- vmacro17602

RNA processing > pre-mRNA splicing > intron-lariat-RNA degrading (1):
vmacro21376
